Organism: Deinococcus xianganensis. Proteins placed by automatic annotation (unreviewed entries).

Member: pyridoxal 5'-phosphate synthase (glutamine hydrolyzing) (EC 4.3.3.6). Genes: pdxS (GLX28_01995, A0A6I4Y7X6)
  aldehydo-D-ribose 5-phosphate + D-glyceraldehyde 3-phosphate + L-glutamine = pyridoxal 5'-phosphate + L-glutamate + phosphate + 3 H2O + H(+) [RHEA:31507]
Member: pyridoxal 5'-phosphate synthase (glutamine hydrolyzing) (EC 4.3.3.6); glutaminase (EC 3.5.1.2). Genes: pdxT (GLX28_01990, A0A6I4YBK9)
  aldehydo-D-ribose 5-phosphate + D-glyceraldehyde 3-phosphate + L-glutamine = pyridoxal 5'-phosphate + L-glutamate + phosphate + 3 H2O + H(+) [RHEA:31507]
  L-glutamine + H2O = L-glutamate + NH4(+) [RHEA:15889]

Pathway: pyridoxal 5'-phosphate biosynthesis (cofactor biosynthesis) in Deinococcus xianganensis.
